# Taurine and hypotaurine metabolism - Bernardetia litoralis
KEGG pathway fli00430
Organism: Bernardetia litoralis (Prokaryotes > Bacteria > Bacteroidota > Bernardetia)
Derived from the reference map by orthology, which does not show that the pathway is active here.
Class: Metabolism > Metabolism of other amino acids

[Reactions]
* Taurine => 5-L-Glutamyl-taurine. (5-L-Glutamyl)-peptide + Taurine <=> Peptide + 5-L-Glutamyl-taurine (R01687, EC 2.3.2.2). Catalysed by gamma-glutamyltranspeptidase / glutathione hydrolase: Fleli_2907.
* L-Alanine <=> Pyruvate. L-Alanine + NAD+ + H2O <=> Pyruvate + Ammonia + NADH + H+ (R00396, EC 1.4.1.1). Catalysed by alanine dehydrogenase: Fleli_2284, Fleli_3914.
